# IFFO1
Organism: Homo sapiens
Evidence: text mining, prediction, high-throughput screens or automatic expansion of pathway diagrams; not curated as such by hand
Identifier: Q0D2I5
Protein name: Non-homologous end joining factor IFFO1

Text-mined or predicted regulation:
1. Transcription factors without a cited paper, each regulates transcription of IFFO1: CTCF [ENCODE-proximal, PAZAR, DoRothEA confidence D]; EGR1, ETS1, GATA3, HNF4A, MITF, PRDM14, STAT1 [PAZAR, DoRothEA confidence D]; GATA2 [ARACNe-GTEx, PAZAR, DoRothEA confidence D]; LEF1 [ReMap, DoRothEA confidence D]